Phosphatidylglycerol biosynthesis in Camponotus floridanus

Class: Phospholipid metabolism. Proteins placed by automatic annotation (unreviewed entries).

Sub-pathway: phosphatidylglycerol from CDP-diacylglycerol
Step 1 of 2: CDP-diacylglycerol--glycerol-3-phosphate 1-phosphatidyltransferase (EC 2.7.8.5). Genes: EAG_06655 (E2AAT1)
  a CDP-1,2-diacyl-sn-glycerol + sn-glycerol 3-phosphate = a 1,2-diacyl-sn-glycero-3-phospho-(1'-sn-glycero-3'-phosphate) + CMP + H(+) [RHEA:12593]
